Organism: Methylacidimicrobium AP8, genome GCF_903064525.1 (Verrucomicrobiota); 7 of 16 orthologous groups of one pathway present.

- RsmA, 16S rRNA A1518 and A1519 N6-dimethyltransferase RsmA/KsgA/DIM1 (COG0030; EC 2.1.1.182): MTHMO_RS09515 (WP_202214563.1, 258 aa)
  adenosine(1518)/adenosine(1519) in 16S rRNA + 4 S-adenosyl-L-methionine = N(6)-dimethyladenosine(1518)/N(6)-dimethyladenosine(1519) in 16S rRNA + 4 S-adenosyl-L-homocysteine + 4 H(+)
- RsmD, 16S rRNA G966 N2-methylase RsmD (COG0742; EC 2.1.1.171): MTHMO_RS06825 (WP_202214113.1, 182 aa)
  guanosine(966) in 16S rRNA + S-adenosyl-L-methionine = N(2)-methylguanosine(966) in 16S rRNA + S-adenosyl-L-homocysteine + H(+)
- RsmE, 16S rRNA U1498 N3-methylase RsmE (COG1385; EC 2.1.1.193): MTHMO_RS05740 (WP_202213932.1, 259 aa)
  uridine(1498) in 16S rRNA + S-adenosyl-L-methionine = N(3)-methyluridine(1498) in 16S rRNA + S-adenosyl-L-homocysteine + H(+)
- RmsH, 16S rRNA C1402 N4-methylase RsmH (COG0275; EC 2.1.1.199): MTHMO_RS02635 (WP_202213401.1, 315 aa)
  cytidine(1402) in 16S rRNA + S-adenosyl-L-methionine = N(4)-methylcytidine(1402) in 16S rRNA + S-adenosyl-L-homocysteine + H(+)
- RsmI, 16S rRNA C1402 (ribose-2'-O) methylase RsmI (COG0313; EC 2.1.1.198): MTHMO_RS09790 (WP_202214605.1, 263 aa)
  cytidine(1402) in 16S rRNA + S-adenosyl-L-methionine = 2'-O-methylcytidine(1402) in 16S rRNA + S-adenosyl-L-homocysteine + H(+)
- RsuA, 16S rRNA U516 or 23S rRNA U2605 pseudouridylate synthase RsuA (COG1187; EC 5.4.99.19): MTHMO_RS10485 (WP_237394932.1, 182 aa)
  uridine(516) in 16S rRNA = pseudouridine(516) in 16S rRNA
- YbeY, 16S rRNA maturation RNase YbeY (COG0319): MTHMO_RS09545 (WP_237394881.1, 99 aa)
Not found in this genome: RsmB (COG0144), RsmC (COG2813), RsmG (COG0357), RimM (COG0806), IMP4 (COG2136), Nop10 (COG2260), Tsr3 (COG2042), GAR1 (COG3277), RlmE (COG0293)

Pathway or system: 16S rRNA modification.
